Organism: Andreesenella acetica. Proteins placed by automatic annotation (unreviewed entries).

Sub-pathway: CoA from (R)-pantothenate
Step 1 of 5: pantothenate kinase (EC 2.7.1.33). Genes: coaX (CACET_c36730, A0A0D8I5K5)
  (R)-pantothenate + ATP = (R)-4'-phosphopantothenate + ADP + H(+) [RHEA:16373]
Step 3 of 5: phosphopantothenoylcysteine decarboxylase (EC 4.1.1.36); phosphopantothenate--cysteine ligase (CTP) (EC 6.3.2.5). Genes: coaBC (CACET_c20960, A0A0D8ICF8)
  N-[(R)-4-phosphopantothenoyl]-L-cysteine + H(+) = (R)-4'-phosphopantetheine + CO2 [RHEA:16793]
  (R)-4'-phosphopantothenate + L-cysteine + CTP = N-[(R)-4-phosphopantothenoyl]-L-cysteine + CMP + diphosphate + H(+) [RHEA:19397]
Step 4 of 5: pantetheine-phosphate adenylyltransferase (EC 2.7.7.3). Genes: coaD (CACET_c20750, A0A0D8I7H1)
  (R)-4'-phosphopantetheine + ATP + H(+) = 3'-dephospho-CoA + diphosphate [RHEA:19801]
Step 5 of 5: dephospho-CoA kinase (EC 2.7.1.24). Genes: coaE (CACET_c14600, A0A0D8ID06)
  3'-dephospho-CoA + ATP = ADP + CoA + H(+) [RHEA:18245]

Pathway: coenzyme A biosynthesis (cofactor biosynthesis) in Andreesenella acetica.
